Organism: Lotus japonicus
Source: MapMan bin assignment (MapMan store resource 543)

Genes assigned to this bin (3):
- lotjagi5g1v0075600
- lotjagi3g1v0118100
- lotjagi2g1v0100900

MapMan bin: Protein translocation > mitochondrion > inner mitochondrion membrane TIM translocation system > accessory PAM module > associated co-chaperone component Pam18
Identifier: 23.2.2.6.4
Parent bin: Protein translocation > mitochondrion > inner mitochondrion membrane TIM translocation system > accessory PAM module
